Terpenoid backbone biosynthesis - Iodobacter ciconiae
KEGG pathway iod00900
Organism: Iodobacter ciconiae (Prokaryotes > Bacteria > Betaproteobacteria > Iodobacter)
Genes are placed on KEGG's reference pathway by orthology. The organism may not use every step.
Class: Metabolism > Metabolism of terpenoids and polyketides

Terpenoids, also known as isoprenoids, are a large class of natural products consisting of isoprene (C5) units. There are two biosynthetic pathways, the mevalonate pathway and the non-mevalonate pathway or the MEP/DOXP pathway, for the terpenoid building blocks: isopentenyl diphosphate (IPP) and dimethylallyl diphosphate (DMAPP). The action of prenyltransferases then generates higher-order building blocks: geranyl diphosphate (GPP), farsenyl diphosphate (FPP), and geranylgeranyl diphosphate (GGPP), which are the precursors of monoterpenoids (C10), sesquiterpenoids (C15), and diterpenoids (C20), respectively. Condensation of these building blocks gives rise to the precursors of sterols (C30) and carotenoids (C40). The MEP/DOXP pathway is absent in higher animals and fungi, but in green plants the MEP/DOXP and mevalonate pathways co-exist in separate cellular compartments. The MEP/DOXP pathway, operating in the plastids, is responsible for the formation of essential oil monoterpenes and linalyl acetate, some sesquiterpenes, diterpenes, and carotenoids and phytol. The mevalonate pathway, operating in the cytosol, gives rise to triterpenes, sterols, and most sesquiterpenes.

## C5 isoprenoid biosynthesis, non-mevalonate pathway (module M00096, partly present)
1) D-Glyceraldehyde 3-phosphate + Pyruvate <=> 1-Deoxy-D-xylulose 5-phosphate. Pyruvate + D-Glyceraldehyde 3-phosphate <=> 1-Deoxy-D-xylulose 5-phosphate + CO2 (R05636, EC 2.2.1.7). Catalysed by 1-deoxy-D-xylulose-5-phosphate synthase: EJO50_09460.
2) 1-Deoxy-D-xylulose 5-phosphate => 2-C-Methyl-D-erythritol 4-phosphate. 2-C-Methyl-D-erythritol 4-phosphate + NADP+ <=> 1-Deoxy-D-xylulose 5-phosphate + NADPH + H+ (R05688, EC 1.1.1.267). Catalysed by 1-deoxy-D-xylulose-5-phosphate reductoisomerase: EJO50_06355.
3) 2-C-Methyl-D-erythritol 4-phosphate => 4-(Cytidine 5'-diphospho)-2-C-methyl-D-erythritol. 2-C-Methyl-D-erythritol 4-phosphate + CTP <=> 4-(Cytidine 5'-diphospho)-2-C-methyl-D-erythritol + Diphosphate (R05633, EC 2.7.7.60). Catalysed by 2-C-methyl-D-erythritol 4-phosphate cytidylyltransferase: EJO50_14760.
4) 4-(Cytidine 5'-diphospho)-2-C-methyl-D-erythritol => 2-Phospho-4-(cytidine 5'-diphospho)-2-C-methyl-D-erythritol. 4-(Cytidine 5'-diphospho)-2-C-methyl-D-erythritol + ATP <=> 2-Phospho-4-(cytidine 5'-diphospho)-2-C-methyl-D-erythritol + ADP (R05634, EC 2.7.1.148). Catalysed by 4-diphosphocytidyl-2-C-methyl-D-erythritol kinase: EJO50_13315.
5) 2-Phospho-4-(cytidine 5'-diphospho)-2-C-methyl-D-erythritol => 2-C-Methyl-D-erythritol 2,4-cyclodiphosphate. 2-Phospho-4-(cytidine 5'-diphospho)-2-C-methyl-D-erythritol <=> 2-C-Methyl-D-erythritol 2,4-cyclodiphosphate + CMP (R05637, EC 4.6.1.12). Catalysed by 2-C-methyl-D-erythritol 2,4-cyclodiphosphate synthase: EJO50_14765.
6) 2-C-Methyl-D-erythritol 2,4-cyclodiphosphate => 1-Hydroxy-2-methyl-2-butenyl 4-diphosphate. 2-C-Methyl-D-erythritol 2,4-cyclodiphosphate + 2 Reduced ferredoxin <=> 1-Hydroxy-2-methyl-2-butenyl 4-diphosphate + H2O + 2 Oxidized ferredoxin (R08689, EC 1.17.7.1). Catalysed by (E)-4-hydroxy-3-methylbut-2-enyl-diphosphate synthase: EJO50_05750. Alternatively: 1-Hydroxy-2-methyl-2-butenyl 4-diphosphate + H2O + Oxidized flavodoxin <=> 2-C-Methyl-D-erythritol 2,4-cyclodiphosphate + Reduced flavodoxin (R10859, EC 1.17.7.3). Catalysed by (E)-4-hydroxy-3-methylbut-2-enyl-diphosphate synthase: EJO50_05750.
7) 1-Hydroxy-2-methyl-2-butenyl 4-diphosphate => Isopentenyl diphosphate. 1-Hydroxy-2-methyl-2-butenyl 4-diphosphate + 2 Reduced ferredoxin + 2 H+ <=> Isopentenyl diphosphate + 2 Oxidized ferredoxin + H2O (R05884, EC 1.17.7.4). Catalysed by 4-hydroxy-3-methylbut-2-en-1-yl diphosphate reductase: EJO50_07790.
8) Isopentenyl diphosphate <=> Dimethylallyl diphosphate. Reaction R01123. No gene is listed for this step.

## C10-C20 isoprenoid biosynthesis, bacteria (module M00364, partly present)
1) Dimethylallyl diphosphate + Isopentenyl diphosphate => Geranyl diphosphate. Dimethylallyl diphosphate + Isopentenyl diphosphate <=> Diphosphate + Geranyl diphosphate (R01658, EC 2.5.1.1). Catalysed by farnesyl diphosphate synthase: EJO50_09465.
2) Geranyl diphosphate + Isopentenyl diphosphate => trans,trans-Farnesyl diphosphate. Geranyl diphosphate + Isopentenyl diphosphate <=> Diphosphate + trans,trans-Farnesyl diphosphate (R02003, EC 2.5.1.10). Catalysed by farnesyl diphosphate synthase: EJO50_09465.
3) trans,trans-Farnesyl diphosphate + Isopentenyl diphosphate => Geranylgeranyl diphosphate. Reaction R02061. No gene is listed for this step.

## Further reactions
  Acetyl-CoA <=> Acetoacetyl-CoA. 2 Acetyl-CoA <=> CoA + Acetoacetyl-CoA (R00238, EC 2.3.1.9). Catalysed by acetyl-CoA C-acetyltransferase: EJO50_03185, EJO50_09360.
  trans-Anhydromevalonate 5-phosphate => Isopentenyl phosphate. trans-Anhydromevalonate 5-phosphate <=> Isopentenyl phosphate + CO2 (R12895, EC 4.1.1.126). Catalysed by flavin prenyltransferase: EJO50_12285.
  1-Hydroxy-2-methyl-2-butenyl 4-diphosphate => Dimethylallyl diphosphate. Dimethylallyl diphosphate + 2 Oxidized ferredoxin + H2O <=> 1-Hydroxy-2-methyl-2-butenyl 4-diphosphate + 2 Reduced ferredoxin + 2 H+ (R08210, EC 1.17.7.4). Catalysed by 4-hydroxy-3-methylbut-2-en-1-yl diphosphate reductase: EJO50_07790.
  trans,trans-Farnesyl diphosphate => di-trans,poly-cis-Undecaprenyl diphosphate. trans,trans-Farnesyl diphosphate + 8 Isopentenyl diphosphate <=> di-trans,poly-cis-Undecaprenyl diphosphate + 8 Diphosphate (R06447, EC 2.5.1.31). Catalysed by undecaprenyl diphosphate synthase: EJO50_06345.
  trans,trans-Farnesyl diphosphate => all-trans-Octaprenyl diphosphate. trans,trans-Farnesyl diphosphate + 5 Isopentenyl diphosphate <=> all-trans-Octaprenyl diphosphate + 5 Diphosphate (R09248, EC 2.5.1.90). Catalysed by octaprenyl-diphosphate synthase: EJO50_14640.
  S-Farnesyl protein => Protein C-terminal S-farnesyl-L-cysteine. S-Farnesyl protein + H2O <=> Protein C-terminal S-farnesyl-L-cysteine + Peptide (R09845, EC 3.4.24.84). Catalysed by STE24 endopeptidase: EJO50_02235.
